Norepinephrine Neurotransmitter Release Cycle

Organism: Mus musculus
Source: Reactome R-MMU-181430; GO: neurotransmitter transport (GO:0006836)

Inferred computationally, by protein orthology, from the curated human pathway; names of forms and residue numbers follow that pathway's proteins.

References, PMID: 12519779, 17891149, 17478680

Part of: Neurotransmitter release cycle

Steps in order:

Step 1: Loading of dopamine into synaptic veiscles
DA [cytosol] -> DA [clathrin-sculpted monoamine transport vesicle lumen]
Catalyst: Slc18a2 [clathrin-sculpted monoamine transport vesicle membrane], monoamine transmembrane transporter activity
Where:
  DA = dopaminium(1+)
References, PMID: 17766642, 8095030
Follows, from another pathway: Dopa is decarboxylated to dopamine (in Catecholamine biosynthesis)
Followed by: step 2
Leads on, in another pathway, to: Dopamine synaptic vesicle docking and priming (in Dopamine Neurotransmitter Release Cycle); Dopamine is oxidised to noradrenaline (in Catecholamine biosynthesis)

Step 2: Noradrenalin synaptic vesicle docking and priming
STX1A [plasma membrane] + RIMS1:UNC13B:BZRAP1:Alpha-liprin [plasma membrane] + SNAP25 {S-palmitoyl-L-cysteine at 85, S-palmitoyl-L-cysteine at 88, S-palmitoyl-L-cysteine at 90, S-palmitoyl-L-cysteine at 92} [plasma membrane] + STXBP1-1 [cytosol] + CPLX1 [cytosol] + Noradrenalin loaded synaptic vesicle [clathrin-coated endocytic vesicle] -> Docked Noradrenalin loaded synaptic vesicle [plasma membrane]
Catalyst: Noradrenalin loaded synaptic vesicle [clathrin-coated endocytic vesicle], SNARE binding
Where:
  RIMS1:UNC13B:BZRAP1:Alpha-liprin = complex of RIMS1, Tspoap1, Alpha-liprins, UNC13B
  Alpha-liprins = any of PPFIA1, PPFIA2, PPFIA3, PPFIA4
  Noradrenalin loaded synaptic vesicle = complex of RAB3A, SYT1, VAMP2, Slc18a2, NAd
  NAd = (R)-noradrenaline(1+)
  Docked Noradrenalin loaded synaptic vesicle = complex of STX1A, RIMS1:UNC13B:BZRAP1:Alpha-liprin, SNAP25 {S-palmitoyl-L-cysteine at 85, S-palmitoyl-L-cysteine at 88, S-palmitoyl-L-cysteine at 90, S-palmitoyl-L-cysteine at 92}, STXBP1-1, CPLX1, Noradrenalin loaded synaptic vesicle
References, PMID: 17301226, 15935055, 9701566
Followed by: step 3

Step 3: Release of noradrenaline at the synapse
Docked Noradrenalin loaded synaptic vesicle [plasma membrane] -> RIMS1:UNC13B:BZRAP1:Alpha-liprin [plasma membrane] + SYT1 [plasma membrane] + RAB3A [plasma membrane] + SNARE complex [plasma membrane] + STXBP1-1 [cytosol] + Slc18a2 [plasma membrane] + CPLX1 [cytosol] + NAd [extracellular region]
Catalyst: Docked Noradrenalin loaded synaptic vesicle [plasma membrane], SNARE binding
Where:
  SNARE complex = complex of STX1A, SNAP25 {S-palmitoyl-L-cysteine at 85, S-palmitoyl-L-cysteine at 88, S-palmitoyl-L-cysteine at 90, S-palmitoyl-L-cysteine at 92}, VAMP2
References, PMID: 16990140, 12519779, 17891149, 17478680
Followed by: step 4

Step 4: Uptake of Noradrenaline
NAd [extracellular region] -> NAd [cytosol]
Catalyst: SLC22A1,SLC22A2 [plasma membrane], neurotransmitter transmembrane transporter activity
Where:
  SLC22A1,SLC22A2 = any of Slc22a2, Slc22a1
References, PMID: 9260930
Followed by: step 5

Step 5: Catabolism of Noradrenaline
NAd [cytosol] + H2O [cytosol] + O2 [cytosol] -> 3,4-dihydroxyphenylglycolaldehyde [cytoplasm] + NH3 [cytosol] + H2O2 [cytosol]
Catalyst: MAOA:FAD [mitochondrial outer membrane], primary methylamine oxidase activity (EC 1.4.3.21)
Where:
  3,4-dihydroxyphenylglycolaldehyde = 3,4-dihydroxymandelaldehyde
  MAOA:FAD = complex of MAOA, FAD(3-)
References, PMID: 8211186

Members (18): Cplx1, Maoa, Ppfia1, Ppfia2, Ppfia3, Ppfia4, Rab3a, Rims1, Slc18a2, Slc22a1, Slc22a2, Snap25, Stx1a, Stxbp1, Syt1, Tspoap1, Unc13b, Vamp2